KBase model GCF_000020565.1: Lipopolysaccharide Biosynthesis / Recycling
Organism: Candidatus Amoebophilus asiaticus 5a2
10 reactions.
The model file names no subsystems; reactions are grouped by the subsystem or pathway that their identifiers have in BiGG, VMH, KEGG or MetaCyc, so a group may be only a fragment of its pathway.

- ATP + heptosyl-heptosyl-kdo2-lipidA -> ADP + 4 H+ + phospho-heptosyl-heptosyl-kdo2-lipidA in the cytosol. LPS heptose kinase I (LPS core synthesis), no gene assigned.
- ADP-L-glycero-D-manno-heptose + phospho-heptosyl-heptosyl-kdo2-lipidA -> ADP + heptosyl-phospho-heptosyl-heptosyl-kdo2-lipidA in the cytosol. heptosyltransferase III (LPS core synthesis), no gene assigned.
- ATP + heptosyl-phospho-heptosyl-heptosyl-kdo2-lipidA -> ADP + H+ + phospho-heptosyl-phospho-heptosyl-heptosyl-kdo2-lipidA in the cytosol. LPS heptose kinase II (LPS core synthesis), no gene assigned.
- CMP-KDO + phospho-heptosyl-phospho-heptosyl-heptosyl-kdo2-lipidA -> CMP + H+ + kdo-phospho-heptosyl-phospho-heptosyl-heptosyl-kdo2-lipidA in the cytosol. 3-deoxy-D-manno-octulosonic acid transferase III (LPS core biosynthesis), no gene assigned.
- 4 H+ + dTDP-rhamnose + kdo-phospho-heptosyl-phospho-heptosyl-heptosyl-kdo2-lipidA -> dTDP + inner core oligosaccharide lipid A in the cytosol. rhamnosyltransferase I (LPS core biosynthesis), no gene assigned.
- UDP-glucose + inner core oligosaccharide lipid A -> UDP + 4 H+ + glucosyl-inner core oligosaccharide lipid A in the cytosol. glucosyltransferase I (LPS core synthesis), no gene assigned.
- UDP-glucose + glucosyl-inner core oligosaccharide lipid A -> UDP + galactosyl-glucosyl-inner core oligosaccharide lipid A in the cytosol. galactosyltransferase I (LPS core synthesis), no gene assigned.
- UDP-glucose + galactosyl-glucosyl-inner core oligosaccharide lipid A -> UDP + glucosyl-galactosyl-glucosyl-inner core oligosaccharide lipid A in the cytosol. glucosyltransferase II (LPS core synthesis), no gene assigned.
- UDP-glucose + glucosyl-galactosyl-glucosyl-inner core oligosaccharide lipid A -> UDP + glucosyl-glucosyl-galactosyl-glucosyl-inner core oligosaccharide lipid A in the cytosol. glucosyltransferase III (LPS core synthesis), no gene assigned.
- ADP-L-glycero-D-manno-heptose + glucosyl-glucosyl-galactosyl-glucosyl-inner core oligosaccharide lipid A -> ADP + core oligosaccharide lipid A in the cytosol. heptosyltransferase IV (LPS core synthesis), no gene assigned.